Glycerophospholipid metabolism in Helicobacter suis HS1
Subsystem of EMBL GEMs Helicobacter suis HS1, a genome-scale metabolic model of Helicobacter suis HS1. It holds 60 reactions and 4 genes.
The model file names no subsystems; reactions are grouped by the subsystem or pathway that their identifiers have in BiGG, VMH, KEGG or MetaCyc, so a group may be only a fragment of its pathway.

- Dodecanoyl-ACP (n-C12:0ACP) + H+ + Phosphate → Acyl carrier protein + Dodecanoly-phosphate (n-C12:0) in the cytosol. Acyl-(acyl carrier protein):phosphate acyltransferase (C12:0), encoded by WP_006564650.1.
- Dodecanoly-phosphate (n-C12:0) + Glycerol 3-phosphate → 1-dodecanoyl-sn-glycerol 3-phosphate + H+ + Phosphate in the cytosol. Acyl-phosphate:glycerol-3-phosphate acyltransferase (C12:0), encoded by plsY.
- 1-dodecanoyl-sn-glycerol 3-phosphate + Dodecanoyl-ACP (n-C12:0ACP) → Acyl carrier protein + 1,2-didodecanoyl-sn-glycerol 3-phosphate in the cytosol. 1-tetradecanoyl-sn-glycerol 3-phosphate O-acyltransferase (n-C12:0) (EC 2.3.1.51), no gene assigned.
- H+ + Myristoyl-ACP (n-C14:0ACP) + Phosphate → Acyl carrier protein + Tetradecanoyl-phosphate (n-C14:0) in the cytosol. Acyl-(acyl carrier protein):phosphate acyltransferase (C14:0), encoded by WP_006564650.1.
- Glycerol 3-phosphate + Tetradecanoyl-phosphate (n-C14:0) → 1-tetradecanoyl-sn-glycerol 3-phosphate + H+ + Phosphate in the cytosol. Acyl-phosphate:glycerol-3-phosphate acyltransferase (C14:0), encoded by plsY.
- 1-tetradecanoyl-sn-glycerol 3-phosphate + Myristoyl-ACP (n-C14:0ACP) → Acyl carrier protein + 1,2-ditetradecanoyl-sn-glycerol 3-phosphate in the cytosol. 1-tetradecanoyl-sn-glycerol 3-phosphate O-acyltransferase (n-C14:0) (EC 2.3.1.51), no gene assigned.
- H+ + Phosphate + Cis-tetradec-7-enoyl-[acyl-carrier protein] (n-C14:1) → Acyl carrier protein + Tetradecanoyl-phosphate (n-C14:1) in the cytosol. Acyl-(acyl carrier protein):phosphate acyltransferase (C14:1), encoded by WP_006564650.1.
- Glycerol 3-phosphate + Tetradecanoyl-phosphate (n-C14:1) → 1-tetradec-7-enoyl-sn-glycerol 3-phosphate + H+ + Phosphate in the cytosol. Acyl-phosphate:glycerol-3-phosphate acyltransferase (C14:1), encoded by plsY.
- 1-tetradec-7-enoyl-sn-glycerol 3-phosphate + Cis-tetradec-7-enoyl-[acyl-carrier protein] (n-C14:1) → Acyl carrier protein + 1,2-ditetradec-7-enoyl-sn-glycerol 3-phosphate in the cytosol. 1-tetradec-7-enoyl-sn-glycerol 3-phosphate O-acyltransferase (n-C14:1) (EC 2.3.1.51), no gene assigned.
- H+ + Palmitoyl-ACP (n-C16:0ACP) + Phosphate → Acyl carrier protein + Hexadecanoyl-phosphate (n-C16:0) in the cytosol. Acyl-(acyl carrier protein):phosphate acyltransferase (C16:0), encoded by WP_006564650.1.
- H2O + Hexadecanoyl-phosphate (n-C16:0) → 2 H+ + Hexadecanoate (n-C16:0) + Phosphate in the cytosol. Acylphosphatase (C16:0), no gene assigned.
- 2-Acyl-sn-glycero-3-phosphoethanolamine (n-C16:0) + ATP + Hexadecanoate (n-C16:0) → AMP + Phosphatidylethanolamine (dihexadecanoyl, n-C16:0) + Diphosphate in the cytosol. 2-acyl-glycerophospho-ethanolamine acyltransferase (n-C16:0) (EC 2.3.1.40), no gene assigned.
- 2-Acyl-sn-glycero-3-phosphoglycerol (n-C16:0) + ATP + Hexadecanoate (n-C16:0) → AMP + Phosphatidylglycerol (dihexadecanoyl, n-C16:0) + Diphosphate in the cytosol. 2-acyl-glycerophospho-glycerol acyltransferase (n-C16:0), no gene assigned.
- H+ + Cis-hexadec-9-enoyl-[acyl-carrier protein] (n-C16:1) + Phosphate → Acyl carrier protein + Hexadecanoyl-phosphate (n-C16:1) in the cytosol. Acyl-(acyl carrier protein):phosphate acyltransferase (C16:1), encoded by WP_006564650.1.
- H2O + Hexadecanoyl-phosphate (n-C16:1) → 2 H+ + Hexadecenoate (n-C16:1) + Phosphate in the cytosol. Acylphosphatase (C16:1), no gene assigned.
- 2-Acyl-sn-glycero-3-phosphoethanolamine (n-C16:1) + ATP + Hexadecenoate (n-C16:1) → AMP + Phosphatidylethanolamine (dihexadec-9enoyl, n-C16:1) + Diphosphate in the cytosol. 2-acyl-glycerophospho-ethanolamine acyltransferase (n-C16:1), no gene assigned.
- 2-Acyl-sn-glycero-3-phosphoglycerol (n-C16:1) + ATP + Hexadecenoate (n-C16:1) → AMP + Phosphatidylglycerol (dihexadec-9-enoyl, n-C16:1) + Diphosphate in the cytosol. 2-acyl-glycerophospho-glycerol acyltransferase (n-C16:1), no gene assigned.
- H+ + Octadecanoyl-ACP (n-C18:0ACP) + Phosphate → Acyl carrier protein + Octadecanoyl-phosphate (n-C18:0) in the cytosol. Acyl-(acyl carrier protein):phosphate acyltransferase (C18:0), encoded by WP_006564650.1.
- Glycerol 3-phosphate + Octadecanoyl-phosphate (n-C18:0) → 1-octadecanoyl-sn-glycerol 3-phosphate + H+ + Phosphate in the cytosol. Acyl-phosphate:glycerol-3-phosphate acyltransferase (C18:0), encoded by plsY.
- 1-octadecanoyl-sn-glycerol 3-phosphate + Octadecanoyl-ACP (n-C18:0ACP) → Acyl carrier protein + 1,2-dioctadecanoyl-sn-glycerol 3-phosphate in the cytosol. 1-octadecanoyl-sn-glycerol 3-phosphate O-acyltransferase (n-C18:0) (EC 2.3.1.51), no gene assigned.
- CTP + H+ + 1,2-dioctadecanoyl-sn-glycerol 3-phosphate → CDP-1,2-dioctadecanoylglycerol + Diphosphate in the cytosol. CDP-diacylglycerol synthetase (n-C18:0) (EC 2.7.7.41), no gene assigned.
- CDP-1,2-dioctadecanoylglycerol + L-Serine → CMP + H+ + Phosphatidylserine (dioctadecanoyl, n-C18:0) in the cytosol. Phosphatidylserine syntase (n-C18:0) (EC 2.7.8.8), no gene assigned.
- H+ + Phosphatidylserine (dioctadecanoyl, n-C18:0) → CO2 + Phosphatidylethanolamine (dioctadecanoyl, n-C18:0) in the cytosol. Phosphatidylserine decarboxylase (n-C18:0) (EC 4.1.1.65), no gene assigned.
- H+ + Cis-octadec-11-enoyl-[acyl-carrier protein] (n-C18:1) + Phosphate → Acyl carrier protein + Octadecanoyl-phosphate (n-C18:1) in the cytosol. Acyl-(acyl carrier protein):phosphate acyltransferase (C18:1), encoded by WP_006564650.1.
- H2O + Octadecanoyl-phosphate (n-C18:1) → 2 H+ + Octadecenoate (n-C18:1) + Phosphate in the cytosol. Acylphosphatase (C18:1), no gene assigned.
- 2-Acyl-sn-glycero-3-phosphoethanolamine (n-C18:1) + ATP + Octadecenoate (n-C18:1) → AMP + Phosphatidylethanolamine (dioctadec-11-enoyl, n-C18:1) + Diphosphate in the cytosol. 2-acyl-glycerophospho-ethanolamine acyltransferase (n-C18:1), no gene assigned.
- 2-Acyl-sn-glycero-3-phosphoglycerol (n-C18:1) + ATP + Octadecenoate (n-C18:1) → AMP + Phosphatidylglycerol (dioctadec-11-enoyl, n-C18:1) + Diphosphate in the cytosol. 2-acyl-glycerophospho-glycerol acyltransferase (n-C18:1), no gene assigned.
- 1,2-Diacyl-sn-glycerol (dihexadecanoyl, n-C16:0) + ATP → ADP + H+ + 1,2-dihexadecanoyl-sn-glycerol 3-phosphate in the cytosol. Diacylglycerol kinase (n-C16:0) (EC 2.7.1.107), no gene assigned.
- 2-dodecanoyl-sn-glycerol 3-phosphate + H2O → Dodecanoate (n-C12:0) + Glycerol 3-phosphate + 2 H+ in the cytosol. Lysophospholipase L2 (2-acylglycerophosphotidate, n-C12:0) (EC 3.1.1.5), no gene assigned.
- 2-Acyl-sn-glycero-3-phosphoethanolamine (n-C12:0) + ATP + Dodecanoate (n-C12:0) → AMP + Phosphatidylethanolamine (didodecanoyl, n-C12:0) + Diphosphate in the cytosol. 2-acyl-glycerophospho-ethanolamine acyltransferase (n-C12:0), no gene assigned.
- 2-Acyl-sn-glycero-3-phosphoglycerol (n-C12:0) + ATP + Dodecanoate (n-C12:0) → AMP + Phosphatidylglycerol (didodecanoyl, n-C12:0) + Diphosphate in the cytosol. 2-acyl-glycerophospho-glycerol acyltransferase (n-C12:0), no gene assigned.
- Glycerol 3-phosphate + Octadecanoyl-ACP (n-C18:0ACP) → 1-octadecanoyl-sn-glycerol 3-phosphate + Acyl carrier protein in the cytosol. Glycerol-3-phosphate acyltransferase (C18:0) (EC 2.3.1.15), encoded by plsY.
- Glycerol 3-phosphate + NAD+ ⇌ Dihydroxyacetone phosphate + H+ + NADH in the cytosol. Glycerol-3-phosphate dehydrogenase (NAD) (EC 1.1.1.94), encoded by HXS61_RS01165.
- 2-tetradecanoyl-sn-glycerol 3-phosphate + H2O → Glycerol 3-phosphate + 2 H+ + Tetradecanoate (n-C14:0) in the cytosol. Lysophospholipase L2 (2-acylglycerophosphotidate, n-C14:0) (EC 3.1.1.5), no gene assigned.
- 2-Acyl-sn-glycero-3-phosphoethanolamine (n-C14:0) + ATP + Tetradecanoate (n-C14:0) → AMP + Phosphatidylethanolamine (ditetradecanoyl, n-C14:0) + Diphosphate in the cytosol. 2-acyl-glycerophospho-ethanolamine acyltransferase (n-C14:0), no gene assigned.
- 2-Acyl-sn-glycero-3-phosphoglycerol (n-C14:0) + ATP + Tetradecanoate (n-C14:0) → AMP + Phosphatidylglycerol (ditetradecanoyl, n-C14:0) + Diphosphate in the cytosol. 2-acyl-glycerophospho-glycerol acyltransferase (n-C14:0), no gene assigned.
- 2-tetradec-7-enoyl-sn-glycerol 3-phosphate + H2O → Glycerol 3-phosphate + 2 H+ + Tetradecenoate (n-C14:1) in the cytosol. Lysophospholipase L2 (2-acylglycerophosphotidate, n-C14:1) (EC 3.1.1.5), no gene assigned.
- 2-Acyl-sn-glycero-3-phosphoglycerol (n-C14:1) + ATP + Tetradecenoate (n-C14:1) → AMP + Phosphatidylglycerol (ditetradec-7-enoyl, n-C14:1) + Diphosphate in the cytosol. 2-acyl-glycerophospho-glycerol acyltransferase (n-C14:1), no gene assigned.
- 2-octadecanoyl-sn-glycerol 3-phosphate + H2O → Glycerol 3-phosphate + 2 H+ + Octadecanoate (n-C18:0) in the cytosol. Lysophospholipase L2 (2-acylglycerophosphotidate, n-C18:0) (EC 3.1.1.5), no gene assigned.
- 2-Acyl-sn-glycero-3-phosphoglycerol (n-C18:0) + ATP + Octadecanoate (n-C18:0) → AMP + Phosphatidylglycerol (dioctadecanoyl, n-C18:0) + Diphosphate in the cytosol. 2-acyl-glycerophospho-glycerol acyltransferase (n-C18:0), no gene assigned.
- 2-Acyl-sn-glycero-3-phosphoethanolamine (n-C18:0) + H2O → Sn-Glycero-3-phosphoethanolamine + H+ + Octadecanoate (n-C18:0) in the cytosol. Lysophospholipase L2 (2-acylglycerophosphoethanolamine, n-C18:0) (EC 3.1.1.5), encoded by WP_034375615.1.
- Sn-Glycero-3-phosphoethanolamine + H2O → Ethanolamine + Glycerol 3-phosphate + H+ in the cytosol. Glycerophosphodiester phosphodiesterase (Glycerophosphoethanolamine) (EC 3.1.4.46), no gene assigned.
- H2O + 1,2-dihexadecanoyl-sn-glycerol 3-phosphate → 1,2-Diacyl-sn-glycerol (dihexadecanoyl, n-C16:0) + Phosphate in the periplasm. Phosphatidate phosphatase (periplasmic, n-C16:0) (EC 3.1.3.4), no gene assigned.
- H2O + 1,2-didodecanoyl-sn-glycerol 3-phosphate → 2-dodecanoyl-sn-glycerol 3-phosphate + Dodecanoate (n-C12:0) in the periplasm. Phospholipase A1 (phosphatidate, n-C12:0) (periplasm) (EC 3.1.1.32), no gene assigned.
- H2O + 1,2-ditetradecanoyl-sn-glycerol 3-phosphate → 2-tetradecanoyl-sn-glycerol 3-phosphate + Tetradecanoate (n-C14:0) in the periplasm. Phospholipase A1 (phosphatidate, n-C14:0) (periplasm) (EC 3.1.1.32), no gene assigned.
- H2O + 1,2-ditetradec-7-enoyl-sn-glycerol 3-phosphate → 2-tetradec-7-enoyl-sn-glycerol 3-phosphate + Tetradecenoate (n-C14:1) in the periplasm. Phospholipase A1 (phosphatidate, n-C14:1) (periplasm) (EC 3.1.1.32), no gene assigned.
- H2O + 1,2-dioctadecanoyl-sn-glycerol 3-phosphate → 2-octadecanoyl-sn-glycerol 3-phosphate + Octadecanoate (n-C18:0) in the periplasm. Phospholipase A1 (phosphatidate, n-C18:0) (periplasm) (EC 3.1.1.32), no gene assigned.
- H2O + Phosphatidylethanolamine (didodecanoyl, n-C12:0) → 2-Acyl-sn-glycero-3-phosphoethanolamine (n-C12:0) + Dodecanoate (n-C12:0) + H+ in the periplasm. Phospholipase A1 (phosphatidylethanolamine, n-C12:0) (periplasm), no gene assigned.
- H2O + Phosphatidylethanolamine (ditetradecanoyl, n-C14:0) → 2-Acyl-sn-glycero-3-phosphoethanolamine (n-C14:0) + H+ + Tetradecanoate (n-C14:0) in the periplasm. Phospholipase A1 (phosphatidylethanolamine, n-C14:0) (periplasm), no gene assigned.
- H2O + Phosphatidylethanolamine (dihexadecanoyl, n-C16:0) → 2-Acyl-sn-glycero-3-phosphoethanolamine (n-C16:0) + H+ + Hexadecanoate (n-C16:0) in the periplasm. Phospholipase A1 (phosphatidylethanolamine, n-C16:0) (periplasm) (EC 3.1.1.32), no gene assigned.
- H2O + Phosphatidylethanolamine (dihexadec-9enoyl, n-C16:1) → 2-Acyl-sn-glycero-3-phosphoethanolamine (n-C16:1) + H+ + Hexadecenoate (n-C16:1) in the periplasm. Phospholipase A1 (phosphatidylethanolamine, n-C16:1) (periplasm), no gene assigned.
- H2O + Phosphatidylethanolamine (dioctadecanoyl, n-C18:0) → 2-Acyl-sn-glycero-3-phosphoethanolamine (n-C18:0) + H+ + Octadecanoate (n-C18:0) in the periplasm. Phospholipase A1 (phosphatidylethanolamine, n-C18:0) (periplasm) (EC 3.1.1.32), no gene assigned.
- H2O + Phosphatidylethanolamine (dioctadec-11-enoyl, n-C18:1) → 2-Acyl-sn-glycero-3-phosphoethanolamine (n-C18:1) + H+ + Octadecenoate (n-C18:1) in the periplasm. Phospholipase A1 (phosphatidylethanolamine, n-C18:1) (periplasm), no gene assigned.
- H2O + Phosphatidylglycerol (didodecanoyl, n-C12:0) → 2-Acyl-sn-glycero-3-phosphoglycerol (n-C12:0) + Dodecanoate (n-C12:0) + H+ in the periplasm. Phospholipase A1 (phosphatidylglycerol, n-C12:0) (periplasm), no gene assigned.
- H2O + Phosphatidylglycerol (ditetradecanoyl, n-C14:0) → 2-Acyl-sn-glycero-3-phosphoglycerol (n-C14:0) + H+ + Tetradecanoate (n-C14:0) in the periplasm. Phospholipase A1 (phosphatidylglycerol, n-C14:0) (periplasm), no gene assigned.
- H2O + Phosphatidylglycerol (ditetradec-7-enoyl, n-C14:1) → 2-Acyl-sn-glycero-3-phosphoglycerol (n-C14:1) + H+ + Tetradecenoate (n-C14:1) in the periplasm. Phospholipase A1 (phosphatidylglycerol, n-C14:1) (periplasm), no gene assigned.
- H2O + Phosphatidylglycerol (dihexadecanoyl, n-C16:0) → 2-Acyl-sn-glycero-3-phosphoglycerol (n-C16:0) + H+ + Hexadecanoate (n-C16:0) in the periplasm. Phospholipase A1 (phosphatidylglycerol, n-C16:0) (periplasm), no gene assigned.
- H2O + Phosphatidylglycerol (dihexadec-9-enoyl, n-C16:1) → 2-Acyl-sn-glycero-3-phosphoglycerol (n-C16:1) + H+ + Hexadecenoate (n-C16:1) in the periplasm. Phospholipase A1 (phosphatidylglycerol, n-C16:1) (periplasm), no gene assigned.
- H2O + Phosphatidylglycerol (dioctadecanoyl, n-C18:0) → 2-Acyl-sn-glycero-3-phosphoglycerol (n-C18:0) + H+ + Octadecanoate (n-C18:0) in the periplasm. Phospholipase A1 (phosphatidylglycerol, n-C18:0) (periplasm), no gene assigned.
- H2O + Phosphatidylglycerol (dioctadec-11-enoyl, n-C18:1) → 2-Acyl-sn-glycero-3-phosphoglycerol (n-C18:1) + H+ + Octadecenoate (n-C18:1) in the periplasm. Phospholipase A1 (phosphatidylglycerol, n-C18:1) (periplasm), no gene assigned.

Genes: WP_006564650.1, plsY, HXS61_RS01165, WP_034375615.1